L-lysine degradation via saccharopine pathway in Ifrita kowaldi

Class: Amino-acid degradation. Proteins placed by automatic annotation (unreviewed entries).

Sub-pathway: glutaryl-CoA from L-lysine
Step 1 of 6: saccharopine dehydrogenase (NADP(+), L-lysine-forming) (EC 1.5.1.8); saccharopine dehydrogenase (NAD(+), L-glutamate-forming) (EC 1.5.1.9). Genes: Aass (IFRKOW_R11159, A0A7K6PDH2)
  L-saccharopine + NADP(+) + H2O = L-lysine + 2-oxoglutarate + NADPH + H(+) [RHEA:19373]
  L-saccharopine + NAD(+) + H2O = (S)-2-amino-6-oxohexanoate + L-glutamate + NADH + H(+) [RHEA:24520]

Not placed at a step:
Other members. Genes: Dlst (IFRKOW_R07136, A0A7K6PGU9)
